Selenocysteinyl-tRNA(Sec) biosynthesis in Rubritalea squalenifaciens DSM 18772

Class: Aminoacyl-tRNA biosynthesis. Proteins placed by automatic annotation (unreviewed entries).

Sub-pathway: L-seryl-tRNA(Sec) from L-serine and tRNA(Sec)
Step 1 of 1: serine--tRNA ligase (EC 6.1.1.11). Genes: serS (SAMN02745181_2367, A0A1M6LDM4)
  tRNA(Sec) + L-serine + ATP = L-seryl-tRNA(Sec) + AMP + diphosphate + H(+) [RHEA:42580]
  tRNA(Ser) + L-serine + ATP = L-seryl-tRNA(Ser) + AMP + diphosphate + H(+) [RHEA:12292]

Sub-pathway: selenocysteinyl-tRNA(Sec) from L-seryl-tRNA(Sec) (bacterial route)
Step 1 of 1: L-seryl-tRNA(Sec) selenium transferase (EC 2.9.1.1). Genes: selA (SAMN02745181_1245, A0A1M6GRR1)
  L-seryl-tRNA(Sec) + selenophosphate + H(+) = L-selenocysteinyl-tRNA(Sec) + phosphate [RHEA:22728]
